Pathway: Protein export - Paludisphaera borealis
KEGG pathway pbor03060
Organism: Paludisphaera borealis (Prokaryotes > Bacteria > Planctomycetota > Paludisphaera)
The steps and any description are KEGG's general ones. This genome's genes are matched to them by orthology.
Class: Genetic Information Processing > Folding, sorting and degradation

The protein export is the active transport of proteins from the cytoplasm to the exterior of the cell, or to the periplasmic compartment in Gram-negative bacteria. The sec dependent pathway is the general protein export system that transports newly synthesized proteins into or across the cell membrane. The translocation channel is formed from a conserved trimeric membrane protein complex, called the Sec61/SecY complex. The twin-arginine translocation (Tat) pathway is another protein transport system that transports folded proteins in bacteria, archaea, and chloroplasts. Many Tat systems comprise three functionally different membrane proteins, TatA, TatB, and TatC, but TatA and TatE seem to have overlapping functions, with TatA having by far the more important role.

## Genes
secY (BSF38_02909): Protein translocase subunit SecY [K03076]
secE (BSF38_02715): Protein translocase subunit SecE [K03073]
BSF38_04190: hypothetical protein [K03075]
BSF38_03102: hypothetical protein [K12257]
BSF38_03101: hypothetical protein [K03210]
yidC (BSF38_02369): Membrane protein insertase YidC [K03217]
secA_1 (BSF38_00774): Protein translocase subunit SecA [K03070; EC 7.4.2.8]
secA_2 (BSF38_01759): Protein translocase subunit SecA [K03070; EC 7.4.2.8]
ffh (BSF38_04661): Signal recognition particle protein [K03106; EC 3.6.5.4]
ftsY (BSF38_05694): Signal recognition particle receptor FtsY [K03110]
tatA_1 (BSF38_02790): Sec-independent protein translocase protein TatA [K03116]
tatA_2 (BSF38_02791): Sec-independent protein translocase protein TatA [K03116]
tatC2 (BSF38_00876): Sec-independent protein translocase protein TatCy [K03118]
lspA (BSF38_00893): Lipoprotein signal peptidase [K03101; EC 3.4.23.36]
